poly-hydroxy fatty acids biosynthesis

Organism: Marchantia polymorpha
Source: MpolymorphaCyc enzyme list, placed on PMN pathways by enzyme name (computationally predicted pathway/genome database)

Identifier: PWY-6710
Synonyms: free fatty acid epoxidation via a P450
Pathway class: Hydroxylated Fatty Acid Biosynthesis
Linked pathways: 9,10-epoxystearate -> cutin biosynthesis
Evidence in the reference record: experimental
References: PMID 19120447

Summary (from the reference record of this pathway):
An Arabidopsis cytochrome P450, CYP77A4, was shown to catalyze expoxidation of free fatty acids, the first one of its kind characterized in plants [PMID 19120447]. The epoxides can be further metabolized by epoxide hydrolases and fatty acid hydroxylases to diols and poly-hydroxy fatty acids. Some of the derived metabolites are cutin monomers, i.e. 18-hydroxy-9,10-epoxystearate (see cutin biosynthesis), some others have antifungal properties possibly involved in plant defense, i.e. 12,13,17-trihydroxyoctadeca-9-enoate.

Reactions in order:
1. α-linolenate + NADPH + dioxygen + H+ => (9Z,12Z)-15,16-epoxyoctadeca-9,12-dienoate + NADP+ + H2O (EC 1.14.13; RXN-12139)
   enzyme: linolenate epoxidase, encoded by Mapoly0132s0024, Mapoly0038s0052
2. (9Z,12Z)-15,16-epoxyoctadeca-9,12-dienoate + H2O => (9Z,12Z)-15,16-dihydroxyoctadeca-9,12-dienoate (EC 3.3.2.10; RXN-12140)
   no enzyme is linked to this step in the database
3. α-linolenate + dioxygen + NADPH + H+ => (12Z,15Z)-9,10-epoxyoctadeca-12,15-dienoate + NADP+ + H2O (EC 1.14.13; RXN-12137)
   enzyme: linolenate epoxidase, encoded by Mapoly0132s0024, Mapoly0038s0052
4. (12Z,15Z)-9,10-epoxyoctadeca-12,15-dienoate + H2O => (12Z,15Z)-9,10-dihydroxyoctadeca-12,15-dienoate (EC 3.3.2.10; RXN-12141)
   no enzyme is linked to this step in the database
5. α-linolenate + dioxygen + NADPH + H+ => (9Z,15Z)-12,13-epoxy-octadeca-9,15-dienoate + NADP+ + H2O (EC 1.14.13; RXN-12138)
   enzyme: linolenate epoxidase, encoded by Mapoly0132s0024, Mapoly0038s0052
6. (9Z,15Z)-12,13-epoxy-octadeca-9,15-dienoate + H2O => (9Z,15Z)-12,13-dihydroxyoctadeca-9,15-dienoate (EC 3.3.2.10; RXN-12142)
   no enzyme is linked to this step in the database
7. a [glycerolipid]-linoleate + 2 ferrocytochrome b5 + dioxygen + 2 H+ => a [glycerolipid]-vernolate + 2 ferricytochrome b5 + H2O (EC 1.14.18; RXN-9703)
   enzyme: linoleate 12-epoxygenase, encoded by Mapoly0132s0024, Mapoly0038s0052
8. vernolate + NADPH + dioxygen + H+ => 9,10-12,13-diepoxyoctadecanoate + NADP+ + H2O (EC 1.14.13; RXN-12136)
   enzyme: vernolate expoxidase, encoded by Mapoly0132s0024, Mapoly0038s0052
9. vernolate + H2O => (9Z)-12,13-dihydroxyoctadeca-9-enoate (EC 3.3.2.10; RXN-12134)
   no enzyme is linked to this step in the database
10. (9Z)-12,13-dihydroxyoctadeca-9-enoate + dioxygen + NADPH + H+ => (9Z)-12,13,17-trihydroxyoctadeca-9-enoate + NADP+ + H2O (EC 1.14.13; RXN-12135)
   no enzyme is linked to this step in the database
11. oleate + NADPH + dioxygen + H+ => 9,10-epoxystearate + NADP+ + H2O (EC 1.14.13; RXN-12143)
   enzyme: oleate epoxidase, encoded by Mapoly0132s0024, Mapoly0038s0052

Genes (2): Mapoly0132s0024, Mapoly0038s0052
